N(7)-methylguanine-tRNA biosynthesis in Parapusillimonas granuli

Class: tRNA modification. Proteins placed by automatic annotation (unreviewed entries).

Member: tRNA (guanine(46)-N(7))-methyltransferase (EC 2.1.1.33). Genes: trmB (H0A72_21155, A0A853G0E0)
  guanosine(46) in tRNA + S-adenosyl-L-methionine = N(7)-methylguanosine(46) in tRNA + S-adenosyl-L-homocysteine [RHEA:42708]
